One subsystem of EMBL GEMs Thalassospira xiamenensis M 5 DSM 17429, a genome-scale metabolic model of Thalassospira xiamenensis M 5 DSM 17429: 4 reactions and 3 genes.
The model file names no subsystems; reactions are grouped by the subsystem or pathway that their identifiers have in BiGG, VMH, KEGG or MetaCyc, so a group may be only a fragment of its pathway.

1. Fatty acid  CoA ligase  hexadecanoate, EC 6.2.1.3
   ATP + Coenzyme A + Hexadecanoate (n-C16:0) => AMP + Palmitoyl-CoA (n-C16:0CoA) + Diphosphate  (cytosol)
   Genes: WP_007088658.1 or WP_007090877.1 or WP_007091108.1

2. Fatty acid  CoA ligase  hexadecenoate
   ATP + Coenzyme A + Hexadecenoate (n-C16:1) => AMP + Hexadecenoyl-CoA (n-C16:1CoA) + Diphosphate  (cytosol)
   Genes: WP_007088658.1 or WP_007090877.1

3. Fatty acid  CoA ligase  octadecanoate, EC 6.2.1.3
   ATP + Coenzyme A + Octadecanoate (n-C18:0) => AMP + Diphosphate + Stearoyl-CoA (n-C18:0CoA)  (cytosol)

4. Fatty acid  CoA ligase  octadecenoate
   ATP + Coenzyme A + Octadecenoate (n-C18:1) => AMP + Octadecenoyl-CoA (n-C18:1CoA) + Diphosphate  (cytosol)
   Genes: WP_007088658.1 or WP_007090877.1

Genes: WP_007088658.1, WP_007090877.1, WP_007091108.1

Subsystem: Fatty acid activation